Prephenate biosynthesis in Tepidimonas charontis

Class: Metabolic intermediate biosynthesis. Proteins placed by automatic annotation (unreviewed entries).

Sub-pathway: prephenate from chorismate
Step 1 of 1: chorismate mutase (EC 5.4.99.5); prephenate dehydratase (EC 4.2.1.51). Genes: pheA (Tchar_00955, A0A554XH59)
  chorismate = prephenate [RHEA:13897]
  prephenate + H(+) = 3-phenylpyruvate + CO2 + H2O [RHEA:21648]
